Organism: Chlamydomonas reinhardtii
Source: MapMan bin assignment (PLAZA 5.0)

Genes assigned to this bin (1):
- CHLRE_16g659000v5 (uncharacterized protein)

MapMan bin: Protein homeostasis > autophagy > initiation complex > accessory component ATG13
Identifier: 19.3.1.2
Parent bin: Protein homeostasis > autophagy > initiation complex
